Organism: Mus musculus (translated from human by orthology)
Evidence: text mining, prediction, high-throughput screens or automatic expansion of pathway diagrams; not curated as such by hand

Text-mined or predicted regulation:
1. Transcription factors without a cited paper, each regulates transcription of [this gene product]: Cebpa, Hnf4a, Mitf, Stat1, Tfap2c, Znf263 [PAZAR, DoRothEA confidence D]; Ets1 [HOCOMOCO, PAZAR, DoRothEA confidence C]; Nrf1, Sp4, Znf639 [ReMap, DoRothEA confidence D]

Target: Msl1
Identifier: Q6PDM1
Protein name: Male-specific lethal 1 homolog